RNA biosynthesis > RNA polymerase II-dependent transcription > transcription co-activation > SAGA complex > DUB histone deubiquitinating module > component UBP22
Avicennia marina, MapMan bin assignment (PLAZA 5.0)

Identifier: 15.3.4.3.2.2
Parent bin: RNA biosynthesis > RNA polymerase II-dependent transcription > transcription co-activation > SAGA complex > DUB histone deubiquitinating module

Genes assigned to this bin (2):
- MSTRG.10651
- MSTRG.13963
